AGORA2 Sediminibacterium salmoneum NBRC 103935, a genome-scale metabolic model of Sediminibacterium salmoneum NBRC 103935: subsystems with one or two reactions

Pentose and glucuronate interconversions
1. 2,5-dioxopentanoate:NADP+ 5-oxidoreductase, EC 1.2.1.3, 1.2.1.26
   2,5-Dioxopentanoate + Water + Nicotinamide adenine dinucleotide phosphate <=> 2-Oxoglutarate + 2 proton + Nicotinamide adenine dinucleotide phosphate - reduced  (cytosol)
   Genes: P767_RS0111290
2. arabinose-5-phosphate isomerase, EC 5.3.1.13
   D-ribulose 5-phosphate(2-) <=> D-Arabinose 5-phosphate  (cytosol)
   Genes: P767_RS0110085

Carbon fixation pathways in prokaryotes
1. 3-Hydroxypropionyl-CoA hydro-lyase
   3-hydroxypropanoyl-CoA(4-) <=> Water + acryloyl-CoA(4-)  (cytosol)
   Genes: P767_RS0109735 or P767_RS0108255

Aminobenzoate degradation
1. 4-Nitrophenyl phosphate phosphohydrolase, EC 3.1.3.1, 3.1.3.2, 3.1.3.41
   4-nitrophenyl phosphate(2-) + Water => proton + hydrogenphosphate + 4-Hydroxynitrobenzene, p-Nitrophenol  (cytosol)
   Genes: P767_RS0103205

Biotin metabolism
1. biotin-carboxyl-carrier-protein:carbon-dioxide ligase (ADP-forming)
   Holocarboxylase (biotin covalent bound to Lys residue of apoC) + ATP + Bicarbonate => ADP + Carboxybiotin-carboxyl-carrier protein + proton + hydrogenphosphate  (cytosol)
   Genes: P767_RS0107015 and unknown genes

Nucleotide sugar metabolism
1. Glucose-1-Phosphate Thymidylyltransferase, EC 2.7.7.24
   dTTP + D-Glucose 1-phosphate + proton => dTDP-glucose(2-) + Diphosphate  (cytosol)
   Genes: P767_RS0109440 or P767_RS0114425 or P767_RS0104755
2. DTDPglucose 4, 6-Dehydratase, EC 4.2.1.46
   dTDP-glucose(2-) => dTDP-4-dehydro-6-deoxy-alpha-D-glucose(2-) + Water  (cytosol)
   Genes: P767_RS0109450

tRNA Charging
1. glutamyl-tRNA reductase, EC 1.2.1.70
   L-Glutamyl-tRNA(Glu) + proton + Nicotinamide adenine dinucleotide phosphate - reduced => L-Glutamate 1-semialdehyde + Nicotinamide adenine dinucleotide phosphate + tRNA (Glu)  (cytosol)
   Genes: P767_RS0112810
2. Glutamyl-tRNA synthetase, EC 6.1.1.17
   ATP + L-glutamate + tRNA (Glu) => AMP + L-Glutamyl-tRNA(Glu) + Diphosphate  (cytosol)
   Genes: P767_RS0108245

Tetrahydrobiopterin metabolism
1. GTP Cyclohydrolase I, EC 3.5.4.16
   GTP + Water => 7,8-dihydroneopterin 3-triphosphate(4-) + Formate + proton  (cytosol)
   Genes: P767_RS0107335
2. 6-Pyruvoyltetrahydropterin Synthase, EC 4.2.3.12
   7,8-dihydroneopterin 3-triphosphate(4-) => 6-pyruvoyl-5,6,7,8-tetrahydropterin + triphosphate(5-)  (cytosol)
   Genes: P767_RS0107340 or P767_RS0107345

Miscellaneous
1. Carboxylic Acid Dissociation, EC 4.2.1.1
   Carbon dioxide + Water <=> proton + Bicarbonate  (cytosol)
   Genes: P767_RS0111720 or P767_RS16875 or P767_RS0111245

Drug metabolism
1. H+/K+ Gastric/Non-Gastric P-ATPase And ABC ATPase, periplasmatic, EC 3.6.3.10, 3.6.3.12
   ATP [cytosol] + Water [cytosol] + potassium [periplasm] => ADP [cytosol] + proton [periplasm] + potassium [cytosol] + hydrogenphosphate [cytosol]
2. NAD(P) transhydrogenase, periplasmatic, EC 1.6.1.1
   2 proton [periplasm] + Nicotinamide adenine dinucleotide - reduced [cytosol] + Nicotinamide adenine dinucleotide phosphate [cytosol] => 2 proton [cytosol] + Nicotinamide adenine dinucleotide [cytosol] + Nicotinamide adenine dinucleotide phosphate - reduced [cytosol]

Squalene and cholesterol synthesis
1. Isopentenyl-Diphosphate D-Isomerase, EC 5.3.3.2
   Isopentenyl diphosphate <=> Dimethylallyl diphosphate  (cytosol)
   Genes: P767_RS0109415

Benzoate degradation
1. muconate cycloisomerase, EC 5.5.1.1
   cis,cis-Muconate + proton <=> mucolactone  (cytosol)
   Genes: P767_RS0105580

Transport, extracellular
1. NADH:flavorubredoxin oxidoreductase, reversible, EC 1.7.99.7
   proton + Nicotinamide adenine dinucleotide - reduced + 2 Nitric oxide <=> Water + Nitrous oxide + Nicotinamide adenine dinucleotide  (cytosol)
   Genes: P767_RS0102555

Nitrogen metabolism
1. Reduced azurin oxygen oxidoreductase
   Water + Nitric oxide + Oxidized azurin <=> 2 proton + Nitrite + Reduced azurin  (cytosol)
   Genes: P767_RS0100635

Sulfur metabolism
1. AMP,sulfite:thioredoxin-disulfide oxidoreductase(adenosine-5-phosphosulfate-forming), EC 1.8.4.10
   Water + Phosphoadenosine phosphosulfate + Reduced thioredoxin => AMP + 2 proton + hydrogenphosphate + Sulfite + Oxidized thioredoxin  (cytosol)
   Genes: unknown gene and P767_RS0114650
2. Thioredoxin reductase (EC 1.8.1.9)
   proton + Nicotinamide adenine dinucleotide phosphate - reduced + Oxidized thioredoxin <=> Nicotinamide adenine dinucleotide phosphate + Reduced thioredoxin  (cytosol)
   Genes: P767_RS0104525

Oxidative phosphorylation
1. Inorganic Diphosphatase, EC 3.6.1.1
   Water + Diphosphate => proton + 2 hydrogenphosphate  (cytosol)
   Genes: P767_RS0105835

Others
1. NADPH protein-disulfide oxidoreductase
   Nicotinamide adenine dinucleotide phosphate + Protein dithiol <=> proton + Nicotinamide adenine dinucleotide phosphate - reduced + Protein disulfide  (cytosol)
   Genes: P767_RS17265
2. Peptide-methionine thioredoxin-disulfide S-oxidoreductase
   Water + Peptide-L-methionine + Oxidized thioredoxin <=> Peptide-L-methionine (R)-S-oxide + Reduced thioredoxin  (cytosol)
   Genes: P767_RS0111755

Methane metabolism
1. (2R)-O-phospho-3-sulfolactate sulfo-lyase, EC 4.4.1.19
   (2R)-O-phospho-3-sulfolactic acid <=> proton + Phosphoenolpyruvate + Sulfite  (cytosol)
   Genes: P767_RS0106920

Selenoamino acid metabolism
1. Selenophosphate Synthase, EC 2.7.9.3
   ATP + Water + Selenide => AMP + hydrogenphosphate + Selenophosphate  (cytosol)
   Genes: P767_RS0109970